Phospholipid metabolism in Mesobacillus zeae

Class: Lipid metabolism. Proteins placed by automatic annotation (unreviewed entries).

Member: acyl phosphate:glycerol-3-phosphate acyltransferase (EC 2.3.1.275). Genes: plsY (D1970_10580, A0A398B515), plsY (D1970_04905, A0A398BCF1), plsY (D1970_09645, A0A398BDY1)
  an acyl phosphate + sn-glycerol 3-phosphate = a 1-acyl-sn-glycero-3-phosphate + phosphate [RHEA:34075]
Member: phosphate acyltransferase (EC 2.3.1.274). Genes: plsX (D1970_03765, A0A398BDI9)
  a fatty acyl-[ACP] + phosphate = an acyl phosphate + holo-[ACP] [RHEA:42292]
